# Pseudomonas sp. FP2300

Carbohydrate-active enzymes of this genome, by CAZy family (locus or protein name [GenBank protein]).
Taxonomy ID: 2954090
Lineage: cellular organisms; Bacteria; Pseudomonadati; Pseudomonadota; Gammaproteobacteria; Pseudomonadales; Pseudomonadaceae; Pseudomonas; unclassified Pseudomonas
Glycoside Hydrolases (GH) in 30 proteins; GlycosylTransferases (GT) in 54 proteins; Polysaccharide Lyases (PL) in 5 proteins; Carbohydrate Esterases (CE) in 4 proteins; Auxiliary Activitys (AA) in 1 proteins; Carbohydrate-Binding Modules (CBM) in 9 proteins

GH3 (2): PSH86_09470 (NagZ) [WLH65913.1]; PSH86_06865 (BglX) [WLH64281.1]
GH13 (3): PSH86_16535 [WLH60355.1]; PSH86_10615 [WLH64991.1]; PSH86_10620 (TreS) [WLH64992.1]
GH15 (1): PSH86_21175 [WLH61223.1]
GH19 (1): PSH86_05965 [WLH64109.1]
GH23 (5): PSH86_24520 (MltF) [WLH61848.1]; PSH86_28990 [WLH62686.1]; PSH86_09085 [WLH64701.1]; PSH86_08485 [WLH64585.1]; PSH86_09405 [WLH64763.1]
GH23+CBM50+CBM50 (1): PSH86_13465 [WLH65531.1]
GH32 (1): PSH86_18140 [WLH60653.1]
GH37 (1): PSH86_18060 (TreA) [WLH60639.1]
GH68 (1): PSH86_26860 [WLH62285.1]
GH73 (1): PSH86_07815 (FlgJ) [WLH64460.1]
GH77 (1): PSH86_16530 (MalQ) [WLH60354.1]
GH102 (1): PSH86_28365 [WLH62564.1]
GH103 (2): PSH86_26650 [WLH62244.1]; PSH86_26685 (MltB) [WLH62251.1]
GH186 (2): PSH86_05385 [WLH63998.1]; PSH86_02165 [WLH63385.1]
GHnc (3): PSH86_11300 [WLH65119.1]; PSH86_21850 (MltG) [WLH61349.1]; PSH86_26680 [WLH62250.1]
GT2 (13): PSH86_20575 [WLH61118.1]; PSH86_20570 [WLH61117.1]; PSH86_20110 [WLH61032.1]; PSH86_16240 [WLH60297.1]; PSH86_20065 [WLH65985.1]; PSH86_07790 [WLH64456.1]; PSH86_07835 [WLH64464.1]; PSH86_07210 [WLH64345.1]; PSH86_02170 (MdoH) [WLH63386.1]; PSH86_04825 [WLH63889.1]; PSH86_00990 (PgaC) [WLH63157.1]; PSH86_24730 (Alg8) [WLH66015.1]; PSH86_02545 [WLH63458.1]
GT2+GT2+GTnc (1): PSH86_07830 [WLH64463.1]
GT4 (13): PSH86_20560 [WLH61115.1]; PSH86_30275 [WLH62930.1]; PSH86_25335 [WLH61999.1]; PSH86_30305 [WLH62936.1]; PSH86_30310 [WLH62937.1]; PSH86_02710 [WLH63489.1]; PSH86_30315 [WLH62938.1]; PSH86_24085 [WLH61766.1]; PSH86_02765 [WLH63500.1]; PSH86_08355 [WLH64561.1]; PSH86_02740 [WLH63495.1]; PSH86_30270 [WLH62929.1]; PSH86_08365 [WLH64563.1]
GT4+GT2 (1): PSH86_20100 [WLH61030.1]
GT5 (1): PSH86_16520 (GlgA) [WLH60352.1]
GT9 (2): PSH86_02705 (WaaC) [WLH63488.1]; PSH86_02700 (WaaF) [WLH63487.1]
GT19 (1): PSH86_05750 (LpxB) [WLH64070.1]
GT28 (1): PSH86_24885 (MurG) [WLH61916.1]
GT30 (1): PSH86_02825 (WaaA) [WLH63512.1]
GT35 (1): PSH86_02045 [WLH63362.1]
GT44 (1): PSH86_03390 [WLH63621.1]
GT51 (3): PSH86_25830 (MrcB) [WLH62091.1]; PSH86_28680 (MtgA) [WLH62626.1]; PSH86_02320 [WLH65869.1]
GT73 (1): PSH86_05960 [WLH64108.1]
GT104 (1): PSH86_08575 (EarP) [WLH64603.1]
GT119 (2): PSH86_24890 (FtsW) [WLH66020.1]; PSH86_26690 (RodA) [WLH66033.1]
GT121 (2): PSH86_20565 [WLH61116.1]; PSH86_02775 [WLH63502.1]
GT133 (1): PSH86_08330 [WLH64557.1]
GTnc (4): PSH86_20140 [WLH61038.1]; PSH86_15070 [WLH65841.1]; PSH86_14545 [WLH65740.1]; PSH86_02755 [WLH63498.1]
GTnc+GT2 (1): PSH86_20075 [WLH61027.1]
PL5 (1): PSH86_24760 [WLH66017.1]
PL7 (4): PSH86_19385 [WLH60894.1]; PSH86_28290 [WLH62550.1]; PSH86_28285 [WLH62549.1]; PSH86_28295 [WLH62551.1]
CE4 (1): PSH86_22600 (PuuE) [WLH61490.1]
CE4+GH153 (1): PSH86_00985 (PgaB) [WLH63156.1]
CE9 (1): PSH86_24490 (NagA) [WLH61842.1]
CE11 (1): PSH86_24855 (LpxC) [WLH61910.1]
AA10+CBM73 (1): PSH86_02380 (GbpA) [WLH63426.1]
CBM48+GH13 (3): PSH86_16545 (GlgX) [WLH60357.1]; PSH86_16525 (TreZ) [WLH60353.1]; PSH86_10625 (GlgB) [WLH64993.1]
CBM50 (4): PSH86_00355 [WLH63038.1]; PSH86_05835 [WLH64086.1]; PSH86_02970 [WLH63540.1]; PSH86_01700 (LysM) [WLH63296.1]